A KEGG organism pathway
Organism: Brevibacillus formosus (Prokaryotes > Bacteria > Bacilli > Brevibacillus)
The steps and any description are KEGG's general ones. This genome's genes are matched to them by orthology.

Reaction sequence 1 (genes listed for only part of it):
1. Pyruvate => (R)-2-Methylmalate. Reaction R07399. No gene is listed for this step.
2. (R)-2-Methylmalate <=> 2-Methylmaleate. (R)-2-Methylmalate <=> 2-Methylmaleate + H2O (R03896, EC 4.2.1.35). Catalysed by 3-isopropylmalate/(R)-2-methylmalate dehydratase large subunit: BP422_07880; 3-isopropylmalate/(R)-2-methylmalate dehydratase small subunit: BP422_07875.
3. 2-Methylmaleate <=> D-erythro-3-Methylmalate. 2-Methylmaleate + H2O <=> D-erythro-3-Methylmalate (R03898, EC 4.2.1.35). Catalysed by 3-isopropylmalate/(R)-2-methylmalate dehydratase large subunit: BP422_07880; 3-isopropylmalate/(R)-2-methylmalate dehydratase small subunit: BP422_07875.
4. D-erythro-3-Methylmalate <=> 2-Oxobutanoate. 2-Oxobutanoate + CO2 + NADH + H+ <=> D-erythro-3-Methylmalate + NAD+ (R00994, EC 1.1.1.85). Catalysed by 3-isopropylmalate dehydrogenase: BP422_03295.

Further reactions:
- Pyruvate => (S)-2-Acetolactate. (S)-2-Acetolactate + CO2 <=> 2 Pyruvate (R00226, EC 2.2.1.6). Catalysed by acetolactate synthase I/II/III large subunit: BP422_03275; acetolactate synthase I/III small subunit: BP422_03280.
- (S)-2-Acetolactate => (R)-Acetoin. (S)-2-Acetolactate <=> (R)-Acetoin + CO2 (R02948, EC 4.1.1.5). Catalysed by acetolactate decarboxylase: BP422_24895.
- Itaconate <=> Itaconyl-CoA. ATP + Itaconate + CoA <=> ADP + Orthophosphate + Itaconyl-CoA (R02404, EC 6.2.1.5). Catalysed by succinyl-CoA synthetase alpha subunit: BP422_12855; succinyl-CoA synthetase beta subunit: BP422_12860.

Compounds on the reference map, across all species:
Pyruvate; Acetyl-CoA; L-Glutamate; 2-Oxoglutarate; Acetate; Glyoxylate; Propanoyl-CoA; 2-Oxobutanoate; cis-Aconitate; Itaconate; Itaconyl-CoA; 4-Methylene-L-glutamate; (R)-Acetoin; (3S)-Citramalyl-CoA; 4-Methylene-L-glutamine; Mesaconate; 2-Methylmaleate; trans-Aconitate; (R)-2-Methylmalate; (S)-2-Methylmalate; 2-Hydroxyglutarate; Propanoyl phosphate; L-threo-3-Methylaspartate; (S)-2-Acetolactate; L-erythro-3-Methylmalyl-CoA; 2-Methylfumaryl-CoA; L-threo-3-Methylmalate; Methyloxaloacetate; D-threo-3-Methylmalate; D-erythro-3-Methylmalate; Parapyruvate; 4-Hydroxy-4-methylglutamate; 4-Methylene-2-oxoglutarate; 4-Methyl-L-glutamate; 2-Hydroxyparaconate

Name of this pathway: C5-Branched dibasic acid metabolism - Brevibacillus formosus
KEGG pathway bfm00660
Class: Metabolism > Carbohydrate metabolism

Related pathways:
- Glycolysis / Gluconeogenesis; Citrate cycle (TCA cycle); Alanine, aspartate and glutamate metabolism; Valine, leucine and isoleucine biosynthesis; Pyruvate metabolism; Propanoate metabolism; Nicotinate and nicotinamide metabolism
